Vps13c
Organism: Rattus norvegicus (translated from human by orthology)
Identifier: A0A8I5ZMR7

Regulation collected from pathway and interaction resources:
A0A0G2JSI8 regulates transcription of Vps13c [HTRIdb; PMID 20610535]
Foxp3 regulates transcription of Vps13c [HTRIdb; PMID 20554955]